L-isoleucine biosynthesis in Labedaea rhizosphaerae

Class: Amino-acid biosynthesis. Proteins placed by automatic annotation (unreviewed entries).

Sub-pathway: 2-oxobutanoate from pyruvate
Step 1 of 3: (R)-citramalate synthase (EC 2.3.3.21). Genes: EV186_1031037 (A0A4R6SEB3)
  pyruvate + acetyl-CoA + H2O = (3R)-citramalate + CoA + H(+) [RHEA:19045]

Sub-pathway: L-isoleucine from 2-oxobutanoate
Step 1 of 4: acetolactate synthase (EC 2.2.1.6). Genes: EV186_1031047 (A0A4R6SEC1), EV186_1031046 (A0A4R6SG48)
  2 pyruvate + H(+) = (2S)-2-acetolactate + CO2 [RHEA:25249]
Step 2 of 4: ketol-acid reductoisomerase (NADP(+)) (EC 1.1.1.86); ketol-acid reductoisomerase [NAD(P)(+)] (EC 1.1.1.383). Genes: ilvC (EV186_1031045, A0A4R6SFU2)
  (2R)-2,3-dihydroxy-3-methylbutanoate + NADP(+) = (2S)-2-acetolactate + NADPH + H(+) [RHEA:22068]
  (2R,3R)-2,3-dihydroxy-3-methylpentanoate + NADP(+) = (S)-2-ethyl-2-hydroxy-3-oxobutanoate + NADPH + H(+) [RHEA:13493]
Step 3 of 4: dihydroxy-acid dehydratase (EC 4.2.1.9). Genes: ilvD (EV186_1031049, A0A4R6SD87)
  (2R,3R)-2,3-dihydroxy-3-methylpentanoate = (S)-3-methyl-2-oxopentanoate + H2O [RHEA:27694]
  (2R)-2,3-dihydroxy-3-methylbutanoate = 3-methyl-2-oxobutanoate + H2O [RHEA:24809]
Step 4 of 4: branched-chain-amino-acid transaminase (EC 2.6.1.42). Genes: EV186_104101 (A0A4R6S8N1)
  L-isoleucine + 2-oxoglutarate = (S)-3-methyl-2-oxopentanoate + L-glutamate [RHEA:24801]
  L-valine + 2-oxoglutarate = 3-methyl-2-oxobutanoate + L-glutamate [RHEA:24813]
  L-leucine + 2-oxoglutarate = 4-methyl-2-oxopentanoate + L-glutamate [RHEA:18321]
